Ubiquinone biosynthesis in Octadecabacter ascidiaceicola

Class: Cofactor biosynthesis. Proteins placed by automatic annotation (unreviewed entries).

Member: 4-hydroxybenzoate polyprenyltransferase (EC 2.5.1.39). Genes: ubiA (OCA8868_02860, A0A238KJ86)
  all-trans-octaprenyl diphosphate + 4-hydroxybenzoate = 4-hydroxy-3-(all-trans-octaprenyl)benzoate + diphosphate [RHEA:27782]
Member: 2-methoxy-6-polyprenyl-1,4-benzoquinol methylase (EC 2.1.1.201); demethylmenaquinone methyltransferase (EC 2.1.1.163). Genes: ubiE_2 (OCA8868_02340, A0A238KDN2)
  a 2-methoxy-6-(all-trans-polyprenyl)benzene-1,4-diol + S-adenosyl-L-methionine = a 5-methoxy-2-methyl-3-(all-trans-polyprenyl)benzene-1,4-diol + S-adenosyl-L-homocysteine + H(+) [RHEA:28286]
  a 2-demethylmenaquinol + S-adenosyl-L-methionine = a menaquinol + S-adenosyl-L-homocysteine + H(+) [RHEA:42640]
Member: 3-demethylubiquinol 3-O-methyltransferase (EC 2.1.1.64); 2-polyprenyl-6-hydroxyphenol methylase (EC 2.1.1.222). Genes: ubiG_1 (OCA8868_02472, A0A238KGS6)
  a 3-demethylubiquinol + S-adenosyl-L-methionine = a ubiquinol + S-adenosyl-L-homocysteine + H(+) [RHEA:44380]
  a 3-(all-trans-polyprenyl)benzene-1,2-diol + S-adenosyl-L-methionine = a 2-methoxy-6-(all-trans-polyprenyl)phenol + S-adenosyl-L-homocysteine + H(+) [RHEA:31411]
Other members. Genes: ubiI (OCA8868_00864, A0A238JQS4), ubiB (OCA8868_02341, A0A238KBU7), ubiF (OCA8868_02637, A0A238KH65)
